MapMan bin: Protein modification > phosphorylation > AGC protein kinase superfamily > protein kinase (AGC-VII/NDR)
Species: Citrus clementina
Database: MapMan bin assignment (PLAZA 5.0)
Identifier: 18.4.6.4
Parent bin: Protein modification > phosphorylation > AGC protein kinase superfamily

Genes assigned to this bin (5):
LOC18032109, LOC18042463, LOC18049330, LOC18055756, LOC18056077
